Pentose phosphate pathway in Exiguobacterium oxidotolerans

Class: Carbohydrate degradation. Proteins placed by automatic annotation (unreviewed entries).

Sub-pathway: D-ribose 5-phosphate from D-ribulose 5-phosphate (non-oxidative stage)
Step 1 of 1: ribose-5-phosphate isomerase (EC 5.3.1.6). Genes: rpiA (EXIGUO9Y_360024, A0A653IEQ9)
  aldehydo-D-ribose 5-phosphate = D-ribulose 5-phosphate [RHEA:14657]

Sub-pathway: D-glyceraldehyde 3-phosphate and beta-D-fructose 6-phosphate from D-ribose 5-phosphate and D-xylulose 5-phosphate (non-oxidative stage)
Step 2 of 3: transaldolase (EC 2.2.1.2). Genes: tal (EXIGUO9Y_250040, A0A653I979)
  D-sedoheptulose 7-phosphate + D-glyceraldehyde 3-phosphate = D-erythrose 4-phosphate + beta-D-fructose 6-phosphate [RHEA:17053]

Sub-pathway: D-ribulose 5-phosphate from D-glucose 6-phosphate (oxidative stage)
Step 3 of 3: phosphogluconate dehydrogenase (NADP(+)-dependent, decarboxylating) (EC 1.1.1.44). Genes: gntZ (EXIGUO9Y_230023, A0A653I8M0)
  6-phospho-D-gluconate + NADP(+) = D-ribulose 5-phosphate + CO2 + NADPH [RHEA:10116]
